Inositol phosphate metabolism in Bacteroides faecis ERR1203949
Subsystem of AGORA2 Bacteroides faecis ERR1203949, a genome-scale metabolic model of Bacteroides faecis ERR1203949, version 2.01. It holds 5 reactions and 5 genes.

reaction | equation | compartment | EC | gene rule | PMID
Myo-inositol-1-phosphate isomerase | 1D-myo-inositol 1-phosphate(2-) <-> D-Glucose 6-phosphate | cytosol | 5.5.1.4 | ERR1203949.contigs.RAST.CDS.3529 | -
Myo-Inositol 1-Phosphatase | H2O + 1D-myo-inositol 1-phosphate(2-) -> myo-inositol + phosphate | cytosol | 3.1.3.25 | ERR1203949.contigs.RAST.CDS.1909 | -
inositol 2 dehydrogenase | myo-inositol + NAD+ -> 2-Inosose + H+ + NADH | cytosol | 1.1.1.18 | ERR1203949.contigs.RAST.CDS.4373 or ERR1203949.contigs.RAST.CDS.4372 or ERR1203949.contigs.RAST.CDS.4353 | -
Myo-Inositol 3-Phosphatase | H2O + 1D-myo-inositol 3-phosphate(2-) -> myo-inositol + phosphate | cytosol | 3.1.3.25 | ERR1203949.contigs.RAST.CDS.1909 | -
Myo-Inositol 4-Phosphatase | H2O + 1D-myo-inositol 4-phosphate(2-) -> myo-inositol + phosphate | cytosol | 3.1.3.25 | ERR1203949.contigs.RAST.CDS.1909 | -